Organism: Micromonospora costi. Proteins placed by automatic annotation (unreviewed entries).

Sub-pathway: L-threonine from L-aspartate
Step 1 of 5: aspartate kinase (EC 2.7.2.4). Genes: D7193_21595 (A0A3B0A5F4)
  L-aspartate + ATP = 4-phospho-L-aspartate + ADP [RHEA:23776]
Step 2 of 5: aspartate-semialdehyde dehydrogenase (EC 1.2.1.11). Genes: asd (D7193_16975, A0A3A9ZZK9), asd (D7193_21590, A0A3B0A4W8)
  L-aspartate 4-semialdehyde + phosphate + NADP(+) = 4-phospho-L-aspartate + NADPH + H(+) [RHEA:24284]
Step 3 of 5: homoserine dehydrogenase (EC 1.1.1.3). Genes: D7193_17530 (A0A3B0A025)
  L-homoserine + NAD(+) = L-aspartate 4-semialdehyde + NADH + H(+) [RHEA:15757]
  L-homoserine + NADP(+) = L-aspartate 4-semialdehyde + NADPH + H(+) [RHEA:15761]
Step 4 of 5: homoserine kinase (EC 2.7.1.39). Genes: thrB (D7193_17510, A0A3B0A2Z3)
  L-homoserine + ATP = O-phospho-L-homoserine + ADP + H(+) [RHEA:13985]
Step 5 of 5: threonine synthase (EC 4.2.3.1). Genes: D7193_17525 (A0A3B0A0A7)
  O-phospho-L-homoserine + H2O = L-threonine + phosphate [RHEA:10840]

Pathway: L-threonine biosynthesis (amino-acid biosynthesis) in Micromonospora costi.
